One subsystem of EMBL GEMs Niastella populi 208, a genome-scale metabolic model of Niastella populi 208: 7 reactions and 4 genes.
The model file names no subsystems; reactions are grouped by the subsystem or pathway that their identifiers have in BiGG, VMH, KEGG or MetaCyc, so a group may be only a fragment of its pathway.

reaction | equation | compartment | EC | gene rule | PMID
Acetyl-CoA synthetase | Acetate + ATP + CoA => Acetyl-CoA + AMP + Diphosphate | cytosol | 6.2.1.1 | WP_081159768.1 | -
Aldose reductase (acetol) | Acetol + H+ + NADPH => (S)-Propane-1,2-diol + NADP+ | cytosol | - | - | -
D-lactate dehydrogenase | D-Lactate + NAD+ <=> H+ + NADH + Pyruvate | cytosol | 1.1.1.28 | WP_081164109.1 | -
Pyruvate synthase | CoA + 2 Flavodoxin semi oxidized + Pyruvate => Acetyl-CoA + CO2 + 2 Flavodoxin reduced + H+ | cytosol | - | - | -
Pyruvate Oxidase (2) | H+ + H2O + 1.5 O2 + Phosphate + Pyruvate => Acetyl phosphate + CO2 + 2 Hydrogen peroxide | cytosol | - | - | -
Alcohol dehydrogenase  reverse rxn  acetaldehyde   ethanol | Acetaldehyde + H+ + NADH => Ethanol + NAD+ | cytosol | 1.1.1.71 | WP_081159075.1 | -
Alcohol dehydrogenase (ethanol) | Ethanol + NAD+ <=> Acetaldehyde + H+ + NADH | cytosol | 1.1.1.71 | WP_081159075.1 or WP_081164489.1 | -

Subsystem: Pyruvate metabolism